MapMan bin: Protein modification > phosphorylation > protein aspartate phosphatase superfamily > FCP phosphatase families > subcluster E phosphatase
Species: Ceratophyllum demersum
Database: MapMan bin assignment (PLAZA 5.0)
Identifier: 18.4.26.1.3
Parent bin: Protein modification > phosphorylation > protein aspartate phosphatase superfamily > FCP phosphatase families

Genes assigned to this bin (1):
- CDE10G0448
